EMBL GEMs Thiothrix lacustris DSM 21227: genome-scale metabolic model of Thiothrix lacustris DSM 21227
Built automatically with CarveMe from the RefSeq genome (Machado et al. 2018, PMID 30192979).

The model has 1459 reactions, 1083 metabolites and 706 genes. Metabolites by compartment: cytosol 774, periplasm 182, extracellular space 127.
The model file names no subsystems; reactions are grouped by the subsystem or pathway that their identifiers have in BiGG, VMH, KEGG or MetaCyc, so a group may be only a fragment of its pathway.

Subsystems (reactions, genes):
- Cofactor and Prosthetic Group Biosynthesis: 132, 120
- Exchange and demand reactions: 130, 0
- Cell Envelope Biosynthesis: 121, 37
- Glycerophospholipid metabolism: 119, 17
- Transport, Inner Membrane: 106, 39
- Nucleotide Salvage Pathway: 77, 42
- Transport, Outer Membrane Porin: 69, 5
- Alternate Carbon Metabolism: 60, 44
- Membrane Lipid Metabolism: 42, 18
- Lipopolysaccharide Biosynthesis / Recycling: 35, 24
- Transport: 33, 31
- Murein Recycling: 29, 26
- Arginine and proline metabolism: 26, 24
- Inorganic Ion Transport and Metabolism: 25, 19
- PHAs Metabolism: 24, 3
- Transport, Outer Membrane: 23, 9
- Purine and Pyrimidine Biosynthesis: 23, 23
- Glycolysis / Gluconeogenesis: 22, 29
- Tyrosine, Tryptophan, and Phenylalanine Metabolism: 20, 20
- Oxidative Phosphorylation: 20, 31
- Reactions with no subsystem: 17, 12
- Transport, extracellular: 16, 14
- Valine, leucine, and isoleucine metabolism: 15, 13
- Pentose phosphate pathway: 14, 11
- Cysteine Metabolism: 12, 18
- Methionine Metabolism: 12, 8
- Citric Acid Cycle: 11, 13
- Histidine metabolism: 11, 12
- Threonine and Lysine Metabolism: 11, 11
- Murein Biosynthesis: 11, 11
- Pyruvate metabolism: 10, 11
- Folate Metabolism: 10, 10
- Nitrogen metabolism: 9, 8
- Alanine and Aspartate Metabolism: 9, 11
- Anaplerotic Reactions: 8, 8
- Vitamins and Cofactor Biosynthesis: 7, 5
- Glycine and Serine Metabolism: 7, 6
- Lysine metabolism: 6, 3
- Fatty Acid Metabolism: 6, 0
- NAD Metabolism: 6, 4
- Aromatic Compounds Degradation, Toluene Pathway: 5, 3
- Amino Acid Metabolism: 4, 5
- Glutamate metabolism: 4, 4
- Lipids: 3, 1
- TCA cycle: 3, 3
- Purine metabolism: 3, 0
- Other Amino Acid Metabolism: 3, 2
- Folate biosynthesis: 3, 1
- Valine, leucine and isoleucine degradation: 3, 3
- Methylglyoxal Metabolism: 3, 4
- Glycine, serine, alanine, and threonine metabolism: 3, 2
- Amino acids and related molecules: 3, 1
- 1 2 Propanediol Catabolism: 2, 1
- Redox Metabolism: 2, 2
- Glycine, serine and threonine metabolism: 2, 1
- Aromatic Compound degradation: 2, 0
- Transport, ABC system: 2, 5
- Riboflavin metabolism: 2, 2
- Fructose and mannose metabolism: 2, 2
- Energy Metabolism: 2, 1
- Central Metabolism: 2, 5
- Putative Transporters: 2, 1
- Glyoxylate and dicarboxylate metabolism: 2, 5
- Calvin cycle/Pentose phosphate pathway: 2, 2
- Glutathione metabolism: 2, 2
- Mannan Metabolism: 2, 1
- Membrane bioenergetics: 2, 1
- Biomass and maintenance functions: 2, 4
- Gluconeogenesis: 2, 2
- Respiration: 2, 2
- Glycogen and sucrose metabolism: 2, 2
- Xylan Metabolism: 2, 1
- Benzoate degradation: 1, 2
- Aminosugars metabolism: 1, 0
- Vitamins & Cofactor Biosynthesis: 1, 1
- Propanoate metabolism: 1, 1
- Nucleotides and nucleic acids: 1, 0
- Thiamine metabolism: 1, 0
- Purine metabolism (De novo): 1, 2
- Glycerolipid metabolism: 1, 1
- Sulfur metabolism: 1, 1
- Cellulose Metabolism: 1, 1
- Alternate Carbon and Nitrogen source, Amines and Polyamines Metabolism: 1, 0
- Pyrimidine metabolism: 1, 1
- Phenylacetyl-CoA pathway: 1, 0
- Methane metabolism: 1, 2
- Photosynthesis: 1, 0
- Membrane Metabolism: 1, 0
- Butanoate metabolism: 1, 2
- Tyrosine metabolism: 1, 1
- Channel-type facilitator: 1, 3
- Polyprenyl Metabolism: 1, 1
- Terpenoid backbone biosynthesis: 1, 1
- Other: 1, 0
- Aromatic Acid Breakdown: 1, 1
- Phenylalanine metabolism: 1, 0
- Alternate Carbon source: 1, 0
- Carbon fixation: 1, 2
- Nucleotides: 1, 4
- Alanine, aspartate and glutamate metabolism: 1, 1
- Oxidoreduction of electron transfer metabolites: 1, 1
- SUCC transport: 1, 1
- Phosphate and sulfur: 1, 2
- Cofactor and Prosthetic Group Metabolism: 1, 3
- Nucleotide interconversion: 1, 0
- Aminosugar metabolism: 1, 1
- UREA CYCLE: 1, 3

Biomass reaction Biomass reaction: 0.000215957 10-Formyltetrahydrofolate + 0.497466 L-Alanine + 0.000215957 S-Adenosyl-L-methionine + 0.286451 L-Arginine + 0.233442 L-Asparagine + 0.233442 L-Aspartate + 52.4155 ATP + 0.00504062 Calcium + 0.00504062 Chloride + 0.000557809 Coenzyme A + 9.68419e-05 Co2+ + 0.129292 CTP + 0.000686609 Cu2+ + 0.0886878 L-Cysteine + 0.0253397 DATP + 0.0261638 DCTP + 0.0261638 DGTP + 0.0253397 DTTP + 0.000215957 Flavin adenine dinucleotide oxidized + 0.00650293 Fe2+ + 0.00756142 Fe3+ + 0.254849 L-Glutamine + 0.254849 L-Glutamate + 0.59329 Glycine + 0.208303 GTP + 47.0666 H2O + 0.0917461 L-Histidine + 0.281354 L-Isoleucine + 0.189029 Potassium + 0.436303 L-Leucine + 0.332324 L-Lysine + 0.148832 L-Methionine + 0.00840103 Magnesium + 0.000215957 5,10-Methylenetetrahydrofolate + 0.000669178 Mn2+ + 9.68419e-05 Menaquinol 8 + 0.00177318 Nicotinamide adenine dinucleotide + 0.000432883 Nicotinamide adenine dinucleotide phosphate + 0.179414 L-Phenylalanine + 0.214074 L-Proline + 0.000215957 Pyridoxal 5'-phosphate + 0.000215957 Riboflavin + 0.208977 L-Serine + 0.004201 Sulfate + 0.000215957 5,6,7,8-Tetrahydrofolate + 0.000215957 Thiamine diphosphate + 0.245675 L-Threonine + 0.0550478 L-Tryptophan + 0.133541 L-Tyrosine + 0.0968419 Undecaprenyl-diphospho-N-acetylmuramoyl-(N-acetylglucosamine)-L-ala-D-glu-meso-2,6-diaminopimeloyl-D-ala-D-ala + 0.139553 UTP + 0.409798 L-Valine + 0.000330231 Zinc => 52.2462 ADP + 52.2462 H+ + 52.242 Phosphate + 0.749462 Diphosphate